Pathway: Fructose and mannose metabolism - Halobacillus shinanisalinarum
KEGG pathway hshi00051
Organism: Halobacillus shinanisalinarum (Prokaryotes > Bacteria > Bacilli > Halobacillus)
Derived from the reference map by orthology, which does not show that the pathway is active here.
Class: Metabolism > Carbohydrate metabolism

## Reactions
D-Fructose 6-phosphate <=> D-Mannose 6-phosphate. D-Mannose 6-phosphate <=> D-Fructose 6-phosphate (R00772, EC 5.3.1.8). Catalysed by mannose-6-phosphate isomerase: manA (MUO14_06425).
D-Fructose => D-Fructose 6-phosphate. ATP + D-Fructose <=> ADP + D-Fructose 6-phosphate (R00760, EC 2.7.1.4). Catalysed by fructokinase: MUO14_06430.
D-Fructose 6-phosphate => D-Fructose 1,6-bisphosphate. ATP + D-Fructose 6-phosphate <=> ADP + D-Fructose 1,6-bisphosphate (R00756, EC 2.7.1.11). Catalysed by 6-phosphofructokinase 1: pfkA (MUO14_03880).
D-Fructose 1,6-bisphosphate => D-Fructose 6-phosphate. D-Fructose 1,6-bisphosphate + H2O <=> D-Fructose 6-phosphate + Orthophosphate (R00762, EC 3.1.3.11). Catalysed by fructose-1,6-bisphosphatase II: glpX (MUO14_04575), glpX (MUO14_08625).
D-Fructose 1,6-bisphosphate <=> D-Glyceraldehyde 3-phosphate. D-Fructose 1,6-bisphosphate <=> Glycerone phosphate + D-Glyceraldehyde 3-phosphate (R01068, EC 4.1.2.13). Catalysed by fructose-bisphosphate aldolase, class I: MUO14_15845; fructose-bisphosphate aldolase, class II: fba (MUO14_08645).
D-Glyceraldehyde 3-phosphate <=> Glycerone phosphate (R01015, EC 5.3.1.1). Catalysed by triosephosphate isomerase (TIM): tpiA (MUO14_05060).
D-Fructose 1-phosphate <=> Glycerone phosphate + D-Glyceraldehyde (R02568, EC 4.1.2.13). Catalysed by fructose-bisphosphate aldolase, class I: MUO14_15845; fructose-bisphosphate aldolase, class II: fba.
D-Fructose 1-phosphate => D-Fructose 1,6-bisphosphate. ATP + D-Fructose 1-phosphate <=> ADP + D-Fructose 1,6-bisphosphate (R13203, EC 2.7.1.56). Catalysed by 1-phosphofructokinase: pfkB (MUO14_05015).
D-Mannose => D-Mannose 6-phosphate. Protein N(pi)-phospho-L-histidine + D-Mannose <=> Protein histidine + D-Mannose 6-phosphate (R02630, EC 2.7.1.191). Catalysed by mannose PTS system EIIBCA component: MUO14_06880.
L-Rhamnose <=> L-Rhamnulose (R02437, EC 5.3.1.14). Catalysed by L-rhamnose isomerase: rhaA (MUO14_23745).
L-Rhamnulose => L-Rhamnulose 1-phosphate. ATP + L-Rhamnulose <=> ADP + L-Rhamnulose 1-phosphate (R03014, EC 2.7.1.5). Catalysed by rhamnulokinase: rhaB (MUO14_23740).
L-Rhamnulose 1-phosphate => (S)-Lactaldehyde + Glycerone phosphate. L-Rhamnulose 1-phosphate <=> Glycerone phosphate + (S)-Lactaldehyde (R02263, EC 4.1.2.19). Catalysed by rhamnulose-1-phosphate aldolase: rhaD (MUO14_23755).
D-Sorbitol <=> D-Fructose. D-Sorbitol + NAD+ <=> D-Fructose + NADH + H+ (R00875, EC 1.1.1.14). Catalysed by L-iditol 2-dehydrogenase: MUO14_06950, MUO14_06960.
alpha-D-Glucose <=> D-Fructose (R00878, EC 5.3.1.5). Catalysed by xylose isomerase: xylA (MUO14_15040).
D-Allose 6-phosphate <=> D-Allulose 6-phosphate (R09030, EC 5.3.1.6). Catalysed by ribose 5-phosphate isomerase B: rpiB (MUO14_08565).
D-Mannitol 1-phosphate <=> D-Fructose 6-phosphate. D-Mannitol 1-phosphate + NAD+ <=> D-Fructose 6-phosphate + NADH + H+ (R00758, EC 1.1.1.17). Catalysed by mannitol-1-phosphate 5-dehydrogenase: MUO14_19175.
Mannitol => D-Mannitol 1-phosphate. Protein N(pi)-phospho-L-histidine + Mannitol <=> Protein histidine + D-Mannitol 1-phosphate (R02704, EC 2.7.1.197). Catalysed by mannitol PTS system EIIA component: MUO14_19170; mannitol PTS system EIICBA or EIICB component: MUO14_19160.
